MapMan bin: Protein modification > cysteine disulfide formation > chloroplast > thiol-disulfide oxidoreductase (LTO1)
Species: Ananas comosus
Database: MapMan bin assignment (PLAZA 5.0)
Identifier: 18.12.2.1
Parent bin: Protein modification > cysteine disulfide formation > chloroplast

Genes assigned to this bin (1):
- LOC109708069 (thiol-disulfide oxidoreductase LTO1)
